# Vesicle trafficking > post-Golgi trafficking > vesicle tethering > RAB-GTPase activities

Organism: Secale cereale
Source: MapMan bin assignment (PLAZA 5.0)

Vesicle trafficking > post-Golgi trafficking > vesicle tethering > RAB-GTPase activities > A-class RAB GTPase (17):
GWHGASIY040119 GWHGASIY001702 GWHGASIY015946 GWHGASIY001678 GWHGASIY005073 GWHGASIY039366 GWHGASIY039365 GWHGASIY020077 GWHGASIY016646 GWHGASIY025768 GWHGASIY000971 GWHGASIY029592 GWHGASIY017833 GWHGASIY027394 GWHGASIY015491 GWHGASIY007711 GWHGASIY000223

Vesicle trafficking > post-Golgi trafficking > vesicle tethering > RAB-GTPase activities > B-class RAB GTPase (8):
- GWHGASIY009279
- GWHGASIY040768
- GWHGASIY009275
- GWHGASIY034927
- GWHGASIY009975
- GWHGASIY034935
- GWHGASIY026740
- GWHGASIY031975

Vesicle trafficking > post-Golgi trafficking > vesicle tethering > RAB-GTPase activities > C-class RAB GTPase (4):
GWHGASIY002021, GWHGASIY012262, GWHGASIY037630, GWHGASIY037637

Vesicle trafficking > post-Golgi trafficking > vesicle tethering > RAB-GTPase activities > D-class RAB GTPase (4):
GWHGASIY000222, GWHGASIY013117, GWHGASIY013118, GWHGASIY014962

Vesicle trafficking > post-Golgi trafficking > vesicle tethering > RAB-GTPase activities > E-class RAB GTPase (5):
GWHGASIY003740, GWHGASIY003743, GWHGASIY008165, GWHGASIY016575, GWHGASIY029511

Vesicle trafficking > post-Golgi trafficking > vesicle tethering > RAB-GTPase activities > F-class RAB GTPase (6):
GWHGASIY001802, GWHGASIY020181, GWHGASIY020187, GWHGASIY024087, GWHGASIY037928, GWHGASIY041024

Vesicle trafficking > post-Golgi trafficking > vesicle tethering > RAB-GTPase activities > G-class RAB GTPase (6):
- GWHGASIY015541
- GWHGASIY014455
- GWHGASIY017821
- GWHGASIY004372
- GWHGASIY004563
- GWHGASIY016491

Vesicle trafficking > post-Golgi trafficking > vesicle tethering > RAB-GTPase activities > H-class RAB GTPase (2):
GWHGASIY008028 GWHGASIY037578

Identifier: 22.3.4.1
Parent bin: Vesicle trafficking > post-Golgi trafficking > vesicle tethering
Child terms with annotated genes: Vesicle trafficking > post-Golgi trafficking > vesicle tethering > RAB-GTPase activities > A-class RAB GTPase (17); Vesicle trafficking > post-Golgi trafficking > vesicle tethering > RAB-GTPase activities > B-class RAB GTPase (8); Vesicle trafficking > post-Golgi trafficking > vesicle tethering > RAB-GTPase activities > C-class RAB GTPase (4); Vesicle trafficking > post-Golgi trafficking > vesicle tethering > RAB-GTPase activities > D-class RAB GTPase (4); Vesicle trafficking > post-Golgi trafficking > vesicle tethering > RAB-GTPase activities > E-class RAB GTPase (5); Vesicle trafficking > post-Golgi trafficking > vesicle tethering > RAB-GTPase activities > F-class RAB GTPase (6); Vesicle trafficking > post-Golgi trafficking > vesicle tethering > RAB-GTPase activities > G-class RAB GTPase (6); Vesicle trafficking > post-Golgi trafficking > vesicle tethering > RAB-GTPase activities > H-class RAB GTPase (2)
